Organism: Tabrizicola oligotrophica. Proteins placed by automatic annotation (unreviewed entries).

Sub-pathway: acetyl-CoA from acetate
Step 1 of 2: acetate kinase (EC 2.7.2.1). Genes: ackA (G4Z14_15370, A0A6M0QW60)
  acetate + ATP = acetyl phosphate + ADP [RHEA:11352]

Pathway: acetyl-CoA biosynthesis (metabolic intermediate biosynthesis) in Tabrizicola oligotrophica.
